Organism: Drosophila melanogaster

Receptors in cell-cell communication lists:
CG9095: listed by FlyPhoneDB2; other; moderate rank; prediction
mys (Integrin beta-PS): listed by FlyPhoneDB2; other; moderate rank; prediction

Ligand: Spn88Eb